Pathway: Glycerolipid metabolism - Saccoglossus kowalevskii (acorn worm)
KEGG pathway sko00561
Organism: Saccoglossus kowalevskii (acorn worm) (Eukaryotes > Animals > other Deuterostomes > Hemichordates)
Derived from the reference map by orthology, which does not show that the pathway is active here.
Class: Metabolism > Lipid metabolism

## Triacylglycerol biosynthesis (module M00089, complete in this genome)
Step 1: sn-Glycerol 3-phosphate => 1-Acyl-sn-glycerol 3-phosphate. sn-Glycerol 3-phosphate + Acyl-CoA <=> 1-Acyl-sn-glycerol 3-phosphate + CoA (R00851, EC 2.3.1.15). Catalysed by glycerol-3-phosphate O-acyltransferase 1/2: 100373399; glycerol-3-phosphate O-acyltransferase 3/4: 100372070.
Step 2: 1-Acyl-sn-glycerol 3-phosphate => Phosphatidate. Phosphatidate + CoA <=> 1-Acyl-sn-glycerol 3-phosphate + Acyl-CoA (R02241, EC 2.3.1.51). Catalysed by lysophosphatidate acyltransferase: 100373819, 100376907, 100378347, 102802723, 102805424; lysocardiolipin and lysophospholipid acyltransferase: 100374367; lysophospholipid acyltransferase 1/2: 102800989, 102808260; lysophosphatidic acid acyltransferase / lysophosphatidylinositol acyltransferase: 100373731; lysophosphatidiate acyltransferase: 102808233.
Step 3: Phosphatidate => 1,2-Diacyl-sn-glycerol. Phosphatidate + H2O <=> 1,2-Diacyl-sn-glycerol + Orthophosphate (R02239, EC 3.1.3.4). Catalysed by phospholipid phosphatase: 100367336, 100367644, 100369006, 100370112, 102800678; phosphatidate phosphatase LPIN: 100369049; diacylglycerol diphosphate phosphatase / phosphatidate phosphatase: 100366491.
Step 4: 1,2-Diacyl-sn-glycerol => Triacylglycerol. Triacylglycerol + CoA <=> 1,2-Diacyl-sn-glycerol + Acyl-CoA (R02251, EC 2.3.1.20). Catalysed by diacylglycerol O-acyltransferase 1: 100376218.

## Acylglycerol degradation (module M00098, complete in this genome)
Step 1: Triacylglycerol => 1,2-Diacyl-sn-glycerol. Triacylglycerol + H2O <=> 1,2-Diacyl-sn-glycerol + Fatty acid (R02250, EC 3.1.1.3). Catalysed by pancreatic triacylglycerol lipase: 102808746, 102809716; pancreatic lipase-related protein 2: 100368862, 100369157, 102806546; gastric triacylglycerol lipase: 100376643; patatin-like phospholipase domain-containing protein 2: 100374988.
Step 2: 1,2-Diacyl-sn-glycerol => 1-Acylglycerol. 1,2-Diacyl-sn-glycerol + H2O <=> 1-Acylglycerol + Fatty acid (R02687, EC 3.1.1.3). Catalysed by pancreatic triacylglycerol lipase: 102808746, 102809716; pancreatic lipase-related protein 2: 100368862, 100369157, 102806546; gastric triacylglycerol lipase: 100376643; patatin-like phospholipase domain-containing protein 2: 100374988.
Step 3: 1-Acylglycerol => Glycerol. 1-Acylglycerol + H2O <=> Glycerol + Fatty acid (R01351, EC 3.1.1.23). Catalysed by acylglycerol lipase: 100367289, 100367442, 100367596, 102804309, 102809550; abhydrolase domain-containing protein 16A: 100375565.

## Further reactions
* Glycerol => sn-Glycerol 3-phosphate. ATP + Glycerol <=> ADP + sn-Glycerol 3-phosphate (R00847, EC 2.7.1.30). Catalysed by glycerol kinase: 102805844.
* 1-Acylglycerol => 1-Acyl-sn-glycerol 3-phosphate. ATP + 1-Acylglycerol <=> ADP + 1-Acyl-sn-glycerol 3-phosphate (R02757, EC 2.7.1.94). Catalysed by acylglycerol kinase: 102805939.
* 1,2-Diacyl-sn-glycerol => Phosphatidate. ATP + 1,2-Diacyl-sn-glycerol <=> ADP + Phosphatidate (R02240, EC 2.7.1.107). Catalysed by diacylglycerol kinase (ATP): 100375766, 100376590, 102802675, 102805499, 102810424.
* Glycerone => Glycerone phosphate. ATP + Glycerone <=> ADP + Glycerone phosphate (R01011, EC 2.7.1.29). Catalysed by triose/dihydroxyacetone kinase / FAD-AMP lyase (cyclizing): 100371401.
* D-Glyceraldehyde <=> D-Glycerate. D-Glyceraldehyde + NAD+ + H2O <=> D-Glycerate + NADH + H+ (R01752, EC 1.2.1.3). Catalysed by aldehyde dehydrogenase (NAD+): 100367555, 100373465, 100375876, 100377174; aldehyde dehydrogenase family 9 member A1: 100373270; aldehyde dehydrogenase family 7 member A1: 100370075.
* D-Glycerate => 2-Phospho-D-glycerate. D-Glycerate + ATP <=> 2-Phospho-D-glycerate + ADP (R08572, EC 2.7.1.165). Catalysed by glycerate 2-kinase: 100369136.
* Glycerol <=> D-Glyceraldehyde. Glycerol + NADP+ <=> D-Glyceraldehyde + NADPH + H+ (R01041, EC 1.1.1.2). Catalysed by alcohol dehydrogenase (NADP+): 100379040, 102808367.

## Modules complete in this genome
* Acylglycerol degradation (M00098)
* Triacylglycerol biosynthesis (M00089)
